Lipopolysaccharide biosynthesis in Afifella marina DSM 2698

Class: Bacterial outer membrane biogenesis. Proteins placed by automatic annotation (unreviewed entries).

Member: 3-deoxy-8-phosphooctulonate synthase (EC 2.5.1.55). Genes: kdsA (SAMN03080610_02192, A0A1G5NJA3)
  D-arabinose 5-phosphate + phosphoenolpyruvate + H2O = 3-deoxy-alpha-D-manno-2-octulosonate-8-phosphate + phosphate [RHEA:14053]
